Gluconeogenesis in Marisediminitalea aggregata

Class: Carbohydrate biosynthesis. Proteins placed by automatic annotation (unreviewed entries).

Member: pyruvate, water dikinase (EC 2.7.9.2). Genes: SAMN05216361_1959 (A0A1M5J6X3)
  pyruvate + ATP + H2O = phosphoenolpyruvate + AMP + phosphate + 2 H(+) [RHEA:11364]
Member: glucose-6-phosphate isomerase (EC 5.3.1.9). Genes: pgi (SAMN05216361_2760, A0A1M5LRB2)
  alpha-D-glucose 6-phosphate = beta-D-fructose 6-phosphate [RHEA:11816]
Member: triose-phosphate isomerase (EC 5.3.1.1). Genes: tpiA (SAMN05216361_1881, A0A1M5J0E1)
  D-glyceraldehyde 3-phosphate = dihydroxyacetone phosphate [RHEA:18585]
Member: phosphoenolpyruvate carboxykinase (ATP) (EC 4.1.1.49). Genes: pckA (SAMN05216361_0746, A0A1M5FBF8)
  oxaloacetate + ATP = phosphoenolpyruvate + ADP + CO2 [RHEA:18617]
